GDP-L-fucose biosynthesis via de novo pathway in Prolixibacter bellariivorans

Class: Nucleotide-sugar biosynthesis. Proteins placed by automatic annotation (unreviewed entries).

Sub-pathway: GDP-L-fucose from GDP-alpha-D-mannose
Step 2 of 2: GDP-L-fucose synthase (EC 1.1.1.271). Genes: fcl_1 (PbJCM13498_26110, A0A5M4B1C0), fcl_2 (PbJCM13498_28160, A0A5M4B2D2)
  GDP-beta-L-fucose + NADP(+) = GDP-4-dehydro-alpha-D-rhamnose + NADPH + H(+) [RHEA:18885]
